Organism: Gossypium arboreum
Source: PlantGSEA

Genes (14):
Cotton_A_00092 Cotton_A_00093 Cotton_A_00291 Cotton_A_04642 Cotton_A_04932 Cotton_A_12811 Cotton_A_17809 Cotton_A_20104 Cotton_A_23859 Cotton_A_28594 Cotton_A_33397 Cotton_A_34221 Cotton_A_37695 Cotton_A_40149

Gene list: TYROSINE_METABOLISM
ko00350 Tyrosine metabolism
